Galactose metabolism in Flavilitoribacter nigricans DSM 23189 = NBRC 102662

Class: Carbohydrate metabolism. Proteins placed by automatic annotation (unreviewed entries).

Member: galactokinase (EC 2.7.1.6). Genes: galK (CRP01_01010, A0A2D0NJ52)
  alpha-D-galactose + ATP = alpha-D-galactose 1-phosphate + ADP + H(+) [RHEA:13553]
Member: UDP-glucose 4-epimerase (EC 5.1.3.2). Genes: galE (CRP01_28735, A0A2D0N4K1)
  UDP-alpha-D-glucose = UDP-alpha-D-galactose [RHEA:22168]
